Organism: Caldisericum exile AZM16c01, genome GCF_000284335.1 (Other_Bacteria); 21 of 21 orthologous groups of one pathway present.

- RpsA, Ribosomal protein S1 (COG0539): CSE_RS03805 (WP_014453323.1, 417 aa)
- RpsB, Ribosomal protein S2 (COG0052): CSE_RS03860 (WP_014453334.1, 258 aa)
- RpsC, Ribosomal protein S3 (COG0092): CSE_RS05535 (WP_014453658.1, 219 aa)
- RpsD, Ribosomal protein S4 or related protein (COG0522): CSE_RS05435 (WP_014453638.1, 209 aa)
- RpsE, Ribosomal protein S5 (COG0098): CSE_RS05480 (WP_014453647.1, 167 aa)
- RpsF, Ribosomal protein S6 (COG0360): CSE_RS01550 (WP_014452870.1, 122 aa)
- RpsG, Ribosomal protein S7 (COG0049): CSE_RS05585 (WP_014453667.1, 156 aa)
- RpsH, Ribosomal protein S8 (COG0096): CSE_RS05495 (WP_014453650.1, 131 aa)
- RpsI, Ribosomal protein S9 (COG0103): CSE_RS05395 (WP_014453630.1, 129 aa)
- RpsJ, Ribosomal protein S10 (COG0051): CSE_RS05570 (WP_014453665.1, 102 aa)
- RpsK, Ribosomal protein S11 (COG0100): CSE_RS05440 (WP_014453639.1, 129 aa)
- RpsL, Ribosomal protein S12 (COG0048): CSE_RS05590 (WP_014453668.1, 127 aa)
- RpsM, Ribosomal protein S13 (COG0099): CSE_RS05445 (WP_014453640.1, 123 aa)
- RpsN, Ribosomal protein S14 (COG0199): CSE_RS05500 (WP_014453651.1, 61 aa)
- RpsO, Ribosomal protein S15P/S13E (COG0184): CSE_RS01410 (WP_014452851.1, 88 aa)
- RpsP, Ribosomal protein S16 (COG0228): CSE_RS02815 (WP_014453134.1, 90 aa)
- RpsQ, Ribosomal protein S17 (COG0186): CSE_RS05520 (WP_014453655.1, 80 aa)
- RpsR, Ribosomal protein S18 (COG0238): CSE_RS01540 (WP_014452868.1, 82 aa)
- RpsS, Ribosomal protein S19 (COG0185): CSE_RS05545 (WP_014453660.1, 91 aa)
- RpsT, Ribosomal protein S20 (COG0268): CSE_RS04855 (WP_014453531.1, 87 aa)
- RpsU, Ribosomal protein S21 (COG0828): CSE_RS04325 (WP_014453423.1, 53 aa)

Pathway or system: Ribosome 30S subunit.
